Pentose phosphate pathway in Lactobacillus gallinarum HFD4
Subsystem of EMBL GEMs Lactobacillus gallinarum HFD4, a genome-scale metabolic model of Lactobacillus gallinarum HFD4. It holds 6 reactions and 6 genes.
The model file names no subsystems; reactions are grouped by the subsystem or pathway that their identifiers have in BiGG, VMH, KEGG or MetaCyc, so a group may be only a fragment of its pathway.

1. Glucose 6-phosphate dehydrogenase, EC 1.1.1.49
   D-Glucose 6-phosphate + NADP+ <=> 6-phospho-D-glucono-1,5-lactone + H+ + NADPH  (cytosol)
   Genes: WP_060471070.1

2. 6-phosphogluconolactonase, EC 3.1.1.31
   6-phospho-D-glucono-1,5-lactone + H2O => 6-Phospho-D-gluconate + H+  (cytosol)
   Genes: WP_060471787.1

3. Phosphogluconate dehydrogenase, EC 1.1.1.44
   6-Phospho-D-gluconate + NADP+ => CO2 + NADPH + D-Ribulose 5-phosphate  (cytosol)
   Genes: WP_060471405.1

4. Ribulose 5-phosphate 3-epimerase, EC 5.1.3.1
   D-Ribulose 5-phosphate <=> D-Xylulose 5-phosphate  (cytosol)
   Genes: WP_060472372.1

5. Ribose-5-phosphate isomerase, EC 5.3.1.6
   Alpha-D-Ribose 5-phosphate <=> D-Ribulose 5-phosphate  (cytosol)
   Genes: WP_060471733.1

6. Glucose 6 phosphate isomerase, EC 5.3.1.9
   D-Glucose 6-phosphate <=> Beta D glucose 6 phosphate  (cytosol)
   Genes: WP_060471856.1

Genes: WP_060471070.1, WP_060471856.1, WP_060471405.1, WP_060471787.1, WP_060472372.1, WP_060471733.1